# Prupe.1G349700 targets

Organism: Prunus persica
Source: PlantRegMap
Method: promoter scan with the factor's binding motif, no further support

Genes with the motif in their promoter (331):
Prupe.1G018700, Prupe.1G025200, Prupe.1G026300, Prupe.1G028000, Prupe.1G031100, Prupe.1G041000, Prupe.1G042800, Prupe.1G043300, Prupe.1G043400, Prupe.1G048500, Prupe.1G054900, Prupe.1G056200, Prupe.1G056300, Prupe.1G070900, Prupe.1G093800, Prupe.1G102000, Prupe.1G102600, Prupe.1G106700, Prupe.1G111200, Prupe.1G120800, Prupe.1G125900, Prupe.1G128000, Prupe.1G129400, Prupe.1G138800, Prupe.1G140100,
Prupe.1G141000, Prupe.1G148700, Prupe.1G149600, Prupe.1G155000, Prupe.1G159900, Prupe.1G164500, Prupe.1G167700, Prupe.1G170800, Prupe.1G176400, Prupe.1G184600, Prupe.1G207200, Prupe.1G214400, Prupe.1G214700, Prupe.1G221900, Prupe.1G225200, Prupe.1G225600, Prupe.1G226800, Prupe.1G244800, Prupe.1G245100, Prupe.1G248400, Prupe.1G251300, Prupe.1G256000, Prupe.1G256200, Prupe.1G272500, Prupe.1G294500,
Prupe.1G295800, Prupe.1G298000, Prupe.1G303600, Prupe.1G316100, Prupe.1G322600, Prupe.1G322700, Prupe.1G325200, Prupe.1G325300, Prupe.1G331100, Prupe.1G334100, Prupe.1G342900, Prupe.1G366000, Prupe.1G389000, Prupe.1G403400, Prupe.1G409500, Prupe.1G417100, Prupe.1G421200, Prupe.1G424900, Prupe.1G425500, Prupe.1G425600, Prupe.1G425800, Prupe.1G433900, Prupe.1G444000, Prupe.1G445600, Prupe.1G454800,
Prupe.1G460100, Prupe.1G461600, Prupe.1G480600, Prupe.1G488900, Prupe.1G491500, Prupe.1G493900, Prupe.1G499000, Prupe.1G509900, Prupe.1G521100, Prupe.1G522300, Prupe.1G524900, Prupe.1G529100, Prupe.1G533600, Prupe.1G534000, Prupe.1G561700, Prupe.1G571900, Prupe.2G006500, Prupe.2G012000, Prupe.2G036700, Prupe.2G057700, Prupe.2G092100, Prupe.2G097700, Prupe.2G102400, Prupe.2G109600, Prupe.2G110600,
Prupe.2G111800, Prupe.2G118000, Prupe.2G132900, Prupe.2G141400, Prupe.2G141500, Prupe.2G142300, Prupe.2G142700, Prupe.2G147600, Prupe.2G147700, Prupe.2G163500, Prupe.2G168500, Prupe.2G172100, Prupe.2G195000, Prupe.2G201200, Prupe.2G203000, Prupe.2G208600, Prupe.2G215700, Prupe.2G237900, Prupe.2G258200, Prupe.2G275500, Prupe.2G280900, Prupe.2G282000, Prupe.2G289100, Prupe.2G298800, Prupe.2G303900,
Prupe.2G309000, Prupe.2G326600, Prupe.3G007800, Prupe.3G017600, Prupe.3G027800, Prupe.3G028000, Prupe.3G032100, Prupe.3G033100, Prupe.3G036100, Prupe.3G038400, Prupe.3G062200, Prupe.3G073200, Prupe.3G082200, Prupe.3G107100, Prupe.3G108600, Prupe.3G113400, Prupe.3G117700, Prupe.3G136400, Prupe.3G142700, Prupe.3G145300, Prupe.3G149900, Prupe.3G156300, Prupe.3G169800, Prupe.3G181200, Prupe.3G192200,
Prupe.3G192300, Prupe.3G214900, Prupe.3G241800, Prupe.3G266700, Prupe.3G268800, Prupe.3G291200, Prupe.3G307900, Prupe.4G003500, Prupe.4G006200, Prupe.4G006400, Prupe.4G042900, Prupe.4G044100, Prupe.4G050900, Prupe.4G075600, Prupe.4G085000, Prupe.4G086000, Prupe.4G093400, Prupe.4G134800, Prupe.4G151200, Prupe.4G154700, Prupe.4G165500, Prupe.4G166000, Prupe.4G168400, Prupe.4G180800, Prupe.4G197600,
Prupe.4G202500, Prupe.4G231600, Prupe.4G235600, Prupe.4G242600, Prupe.4G243500, Prupe.4G252600, Prupe.4G271400, Prupe.4G272000, Prupe.5G000200, Prupe.5G023200, Prupe.5G027700, Prupe.5G028100, Prupe.5G034100, Prupe.5G034700, Prupe.5G035100, Prupe.5G039000, Prupe.5G040300, Prupe.5G047700, Prupe.5G053600, Prupe.5G053900, Prupe.5G063300, Prupe.5G063500, Prupe.5G071900, Prupe.5G083800, Prupe.5G083900,
Prupe.5G090900, Prupe.5G093300, Prupe.5G095000, Prupe.5G095400, Prupe.5G099800, Prupe.5G100100, Prupe.5G112000, Prupe.5G135300, Prupe.5G139500, Prupe.5G140800, Prupe.5G161400, Prupe.5G162300, Prupe.5G166700, Prupe.5G166900, Prupe.5G170400, Prupe.5G180400, Prupe.5G198600, Prupe.5G215700, Prupe.5G229300, Prupe.5G231200, Prupe.5G231600, Prupe.5G233200, Prupe.6G009100, Prupe.6G009900, Prupe.6G012900,
Prupe.6G021800, Prupe.6G023200, Prupe.6G045900, Prupe.6G047900, Prupe.6G048000, Prupe.6G054500, Prupe.6G082600, Prupe.6G086600, Prupe.6G123500, Prupe.6G125700, Prupe.6G126300, Prupe.6G158000, Prupe.6G177500, Prupe.6G178600, Prupe.6G182700, Prupe.6G186600, Prupe.6G188000, Prupe.6G215100, Prupe.6G220200, Prupe.6G221300, Prupe.6G226700, Prupe.6G227100, Prupe.6G239800, Prupe.6G239900, Prupe.6G255800,
Prupe.6G256000, Prupe.6G259200, Prupe.6G279000, Prupe.6G282100, Prupe.6G302900, Prupe.6G308700, Prupe.6G351100, Prupe.6G357300, Prupe.6G362000, Prupe.7G002800, Prupe.7G016300, Prupe.7G034000, Prupe.7G034100, Prupe.7G034600, Prupe.7G052200, Prupe.7G063600, Prupe.7G065800, Prupe.7G072400, Prupe.7G093100, Prupe.7G098000, Prupe.7G101000, Prupe.7G104000, Prupe.7G106400, Prupe.7G116000, Prupe.7G118300,
Prupe.7G123600, Prupe.7G129900, Prupe.7G142700, Prupe.7G144800, Prupe.7G145500, Prupe.7G148000, Prupe.7G153800, Prupe.7G176000, Prupe.7G192300, Prupe.7G196500, Prupe.7G210000, Prupe.7G214900, Prupe.7G218000, Prupe.7G223000, Prupe.7G231800, Prupe.7G238800, Prupe.7G243000, Prupe.7G243100, Prupe.7G258800, Prupe.7G259000, Prupe.7G259100, Prupe.8G000800, Prupe.8G006300, Prupe.8G014600, Prupe.8G017300,
Prupe.8G025900, Prupe.8G036900, Prupe.8G039400, Prupe.8G056300, Prupe.8G058600, Prupe.8G071200, Prupe.8G097400, Prupe.8G104800, Prupe.8G116200, Prupe.8G128900, Prupe.8G133200, Prupe.8G148700, Prupe.8G160800, Prupe.8G169800, Prupe.8G172100, Prupe.8G191600, Prupe.8G196800, Prupe.8G207800, Prupe.8G208100, Prupe.8G209500, Prupe.8G210200, Prupe.8G210300, Prupe.8G210400, Prupe.8G220500, Prupe.8G224100,
Prupe.8G228800, Prupe.8G231000, Prupe.8G231100, Prupe.8G247500, Prupe.8G252400, Prupe.8G257800
